Organism: Synechococcus sp. PCC 11901
Source: CyanoCyc_PCC11901 (gene list; steps from MetaCyc) (computationally predicted pathway/genome database)

Steps:
1. a [biotin carboxyl-carrier protein]-L-lysine + biotin + ATP => diphosphate + AMP + a [biotin carboxyl-carrier protein]-N6-biotinyl-L-lysine + H+ (EC 6.3.4.15)
2. 2 [biotin carboxyl-carrier protein]-N6-biotinyl-L-lysine => a [biotin carboxyl-carrier-protein dimer]-N6-biotinyl-L-lysine (spontaneous)
3. a [biotin carboxyl-carrier-protein dimer]-N6-biotinyl-L-lysine + hydrogen carbonate + ATP => phosphate + a [carboxyl-carrier protein dimer]-N6-carboxybiotinyl-L-lysine + ADP + H+ (EC 6.3.4.14)
   follows step 4
4. acetyl-CoA + a [carboxyl-carrier protein dimer]-N6-carboxybiotinyl-L-lysine => malonyl-CoA + a [biotin carboxyl-carrier-protein dimer]-N6-biotinyl-L-lysine (EC 2.1.3.15)

Genes (3): FEK30_RS04465, FEK30_RS14885, FEK30_RS04305

The pathway described above is: malonly-CoA biosynthesis via biotin-carboxyl carrier protein

Identifier: PWY0-1264
Synonyms: BCCP assembly
Pathway class: Fatty Acid and Lipid Biosynthesis
Linked pathways: acetyl-CoA -> pyruvate decarboxylation to acetyl CoA I; malonyl-CoA -> fatty acid biosynthesis initiation (type II)
Expected taxonomic range: Archaea; Eukaryota; Bacteria
References: PMID 15749055, 8772169, 7909542, 2896195, 8366018, 8102604

Summary (from the reference record of this pathway):
General Background

Biotin-dependent carboxylases constitute a group of enzymes with many common features in structure and mechanism [Wood77]. These enzymes have been identified in prokaryotic and eukaryotic organisms. Some members of this family include acetyl-CoA carboxylase, propionyl-CoA carboxylase, pyruvate decarboxylase and the Propionibacterium freudenreichii transcarboxylase [PMID 8366018]. These enzymes are involved in various metabolic reactions such as lipogenesis, gluconeogenesis, and amino acid metabolism. Another group of bioin-dependent enzymes are the decarboxylases mediating sodium transport [PMID 2896195] (for an example, see biotin-dependent malonate decarboxylase from Malonomonas rubra).

The different biotin-dependent enzymes have different architectures in different organisms. For example, eukaryotic acetyl-CoA carboxylases contain three functional modules in one large polypeptide (biotin carboxylase/biotin-carboxyl-carrier protein/carboxyltransferase), eukaryotic propionyl-CoA-carboxylases and bifunctional acetyl/propionyl-CoA carboxylases of Mycobacteria are composed of a coupled biotin carboxylase/biotin-carboxyl-carrier protein polypeptide and separate carboxyltransferase proteins, while all the subunits of Escherichia coli acetyl-CoA carboxylase exist as single proteins [PMID 8102604, 7909542, 8772169].

About This Pathway

The enzyme acetyl-CoA carboxylase is one of the key enzymes in the biosynthesis of fatty acids (see superpathway of fatty acid biosynthesis initiation (E. coli)). The Escherichia coli K-12 enzyme complex is composed of two catalytic units and one carrier protein, encoded by four different genes. The catalytic units are biotin carboxylase (BC), a homodimer encoded by the accC gene, and acetyl-CoA carboxylase (ACCT), an α2β2 tetramer, encoded by the accA and accD genes. The carrier protein is the biotin carboxyl carrier protein (BCCP), a homodimer encoded by the accB gene.

The BCCP monomer is biotinylated by the enzyme biotin-[acetyl-CoA-carboxylase] ligase. Following dimerization of the biotinylated monomers, biotin carboxylase (BC) catalyzes the addition of CO2 to the carrier protein dimer, forming a carboxylated-biotinylated [BCCP dimer] (carboxy-BCCP). a carboxylated-biotinylated [BCCP dimer] in turn is the substrate for ACCT, which transfers the carboxy group to acetyl-CoA, resulting in the formation of malonyl-CoA and the regeneration of biotin carboxyl carrier protein (dimer). Both biotinylation and carboxylation of the carrier protein require ATP, while the last step, transfer of the carboxy group to acetyl-CoA, does not [PMID 15749055].

The pathway has been summarized by the EC reaction 6.4.1.2, as follows:

ATP + acetyl-CoA + hydrogen carbonate → malonyl-CoA + ADP + phosphate + H+
